EMBL GEMs Streptomyces wuyuanensis CGMCC 4 7042: Methylglyoxal Metabolism
Organism: Streptomyces wuyuanensis CGMCC 4 7042
3 reactions and 4 genes.
The model file names no subsystems; reactions are grouped by the subsystem or pathway that their identifiers have in BiGG, VMH, KEGG or MetaCyc, so a group may be only a fragment of its pathway.

reaction | equation | compartment | EC | gene rule | PMID
Lacaldehyde reductase (R-propane-1,2-diol forming) | H+ + D-Lactaldehyde + NADH <=> (R)-Propane-1,2-diol + NAD+ | cytosol | 1.1.1.77 | - | -
Methylglyoxal synthase | Dihydroxyacetone phosphate => Methylglyoxal + Phosphate | cytosol | 4.2.3.3 | BLT82_RS02815 [WP_093652140_1] (can also be spontaneous) | -
Aldose reductase (methylglyoxal) | H+ + Methylglyoxal + NADPH => Acetol + NADP+ | cytosol | 1.1.1.- | mgrA [WP_093652421_1] or BLT82_RS15660 [WP_093655129_1] or BLT82_RS27780 [WP_093659696_1] | -

Genes: mgrA, BLT82_RS15660, BLT82_RS27780, BLT82_RS02815